Glycogen biosynthesis in Winmispira thermophila DSM 6578

Class: Glycan biosynthesis. Proteins placed by automatic annotation (unreviewed entries).

Member: starch synthase (EC 2.4.1.21). Genes: glgA (Spith_1409, G0G9Y5)
  [(1->4)-alpha-D-glucosyl](n) + ADP-alpha-D-glucose = [(1->4)-alpha-D-glucosyl](n+1) + ADP + H(+) [RHEA:18189]
